Organism: Rattus norvegicus (translated from human by orthology)

Regulation collected from pathway and interaction resources:
- A0A0G2JSI8 regulates transcription of [this gene product] [HTRIdb; PMID 20610535]

Target: Slc25a43
Identifier: D3ZG94